AMP biosynthesis via de novo pathway in Paenibacillus lutrae

Class: Purine metabolism. Proteins placed by automatic annotation (unreviewed entries).

Sub-pathway: AMP from IMP
Step 1 of 2: adenylosuccinate synthase (EC 6.3.4.4). Genes: purA (EDM21_14595, A0A7X3FJG3), purA (EDM21_16875, A0A7X3FKS9)
  IMP + L-aspartate + GTP = N(6)-(1,2-dicarboxyethyl)-AMP + GDP + phosphate + 2 H(+) [RHEA:15753]
Step 2 of 2: adenylosuccinate lyase (EC 4.3.2.2). Genes: purB (EDM21_15665, A0A7X3FJS4)
  N(6)-(1,2-dicarboxyethyl)-AMP = fumarate + AMP [RHEA:16853]
  (2S)-2-[5-amino-1-(5-phospho-beta-D-ribosyl)imidazole-4-carboxamido]succinate = 5-amino-1-(5-phospho-beta-D-ribosyl)imidazole-4-carboxamide + fumarate [RHEA:23920]
